Exopolysaccharide biosynthesis - Candidatus Nitrosomarinus catalinensis
KEGG pathway nct00543
Organism: Candidatus Nitrosomarinus catalinensis (Prokaryotes > Archaea > Nitrososphaerota > Nitrosomarinus)
Genes are placed on KEGG's reference pathway by orthology. The organism may not use every step.
Class: Metabolism > Glycan biosynthesis and metabolism

Extracellular polysaccharides or exopolysaccharides (EPS) are diverse macromolecules synthesized by microorganisms and secreted into the surrounding environment. Major parts of biofilms for bacterial communities are formed by exopolysaccharides, such as colonic acid, alginate, Psl polysaccharide, poly-N-acetyl-glucosamine and vibrio polysaccharide. Other examples of EPSs include amylovoran and stewartan in plant-pathogenic bacteria, as well as industrially used xanthan.

Genes:
  NMSP_1467: phospho-N-acetylmuramoyl-pentapeptide-transferase [K02851; EC 2.7.8.33, 2.7.8.35]
  NMSP_0138: alginate O-acetyltransferase complex protein AlgI [K19294]
